Tricarboxylic acid cycle in Algoriphagus faecimaris

Class: Carbohydrate metabolism. Proteins placed by automatic annotation (unreviewed entries).

Sub-pathway: (S)-malate from fumarate
Step 1 of 1: fumarate hydratase (EC 4.2.1.2). Genes: fumC (SAMN04488104_10662, A0A1G6XSJ3)
  (S)-malate = fumarate + H2O [RHEA:12460]

Sub-pathway: isocitrate from oxaloacetate
Step 1 of 2: citrate synthase (unknown stereospecificity) (EC 2.3.3.16); citrate (Si)-synthase (EC 2.3.3.1). Genes: SAMN04488104_102636 (A0A1G6U7E3)
  oxaloacetate + acetyl-CoA + H2O = citrate + CoA + H(+) [RHEA:16845]
Step 2 of 2: aconitate hydratase (EC 4.2.1.3). Genes: SAMN04488104_1001129 (A0A1G6MDC8), SAMN04488104_101535 (A0A1G6S2M1)
  citrate = D-threo-isocitrate [RHEA:10336]

Sub-pathway: succinate from succinyl-CoA (ligase route)
Step 1 of 1: succinate--CoA ligase (ADP-forming) (EC 6.2.1.5); succinate--CoA ligase (GDP-forming) (EC 6.2.1.4). Genes: sucD (SAMN04488104_102310, A0A1G6TLE1), sucC (SAMN04488104_103128, A0A1G6UYH1)
  succinate + ATP + CoA = succinyl-CoA + ADP + phosphate [RHEA:17661]
  GTP + succinate + CoA = succinyl-CoA + GDP + phosphate [RHEA:22120]
